A KEGG organism pathway
Organism: Candidatus Paracaedimonas acanthamoebae (Prokaryotes > Bacteria > Alphaproteobacteria > Paracaedimonas)
The steps and any description are KEGG's general ones. This genome's genes are matched to them by orthology.

[Reactions]
L-Aspartate => 4-Phospho-L-aspartate. ATP + L-Aspartate <=> ADP + 4-Phospho-L-aspartate (R00480, EC 2.7.2.4). Catalysed by aspartate kinase: IM40_07170.
4-Phospho-L-aspartate => L-Aspartate 4-semialdehyde. L-Aspartate 4-semialdehyde + Orthophosphate + NADP+ <=> 4-Phospho-L-aspartate + NADPH + H+ (R02291, EC 1.2.1.11). Catalysed by aspartate-semialdehyde dehydrogenase: IM40_07520.
Glycine <=> L-Serine. 5,10-Methylenetetrahydrofolate + Glycine + H2O <=> Tetrahydrofolate + L-Serine (R00945, EC 2.1.2.1). Catalysed by glycine hydroxymethyltransferase: glyA (IM40_03325).
3-Phosphonooxypyruvate <=> O-Phospho-L-serine. O-Phospho-L-serine + 2-Oxoglutarate <=> 3-Phosphonooxypyruvate + L-Glutamate (R04173, EC 2.6.1.52). Catalysed by phosphoserine aminotransferase: IM40_04165.
Dihydrolipoylprotein => Lipoylprotein. Dihydrolipoylprotein + NAD+ <=> Lipoylprotein + NADH + H+ (R03815, EC 1.8.1.4). Catalysed by dihydrolipoyl dehydrogenase: IM40_06310, IM40_07210.
Glycine => 5-Aminolevulinate. Succinyl-CoA + Glycine <=> 5-Aminolevulinate + CoA + CO2 (R00830, EC 2.3.1.37). Catalysed by 5-aminolevulinate synthase: IM40_08980.
L-Serine => Phosphatidylserine. CDP-diacylglycerol + L-Serine <=> CMP + Phosphatidylserine (R01800, EC 2.7.8.8). Catalysed by CDP-diacylglycerol---serine O-phosphatidyltransferase: IM40_00045.
2-Phospho-D-glycerate <=> 3-Phospho-D-glycerate (R01518, EC 5.4.2.12). Catalysed by 2,3-bisphosphoglycerate-independent phosphoglycerate mutase: IM40_03405.

The pathway described above: Glycine, serine and threonine metabolism - Candidatus Paracaedimonas acanthamoebae
KEGG pathway caq00260
Class: Metabolism > Amino acid metabolism
